Peptidoglycan recycling in Dyadobacter koreensis

Class: Cell wall biogenesis. Proteins placed by automatic annotation (unreviewed entries).

Member: anhydro-N-acetylmuramic acid kinase (EC 2.7.1.170). Genes: anmK (SAMN04487995_5257, A0A1H6ZPG5)
  1,6-anhydro-N-acetyl-beta-muramate + ATP + H2O = N-acetyl-D-muramate 6-phosphate + ADP + H(+) [RHEA:24952]
